Reactions with no subsystem in Carnobacterium antarcticum (part 1 of 2)
Subsystem of KBase model GCF_001483965.1, a genome-scale metabolic model of Carnobacterium antarcticum. It holds 234 reactions and 182 genes.

- 24 UDP-glucose + Palmitoyllipoteichoic acid (n=24), linked, unsubstituted <=> 24 UDP + Palmitoyllipoteichoic acid (n=24), linked, glucose substituted in the cytosol. palmitoyl-lipoteichoic acid synthesis (n=24), linked, glucose substituted (EC 2.4.1.52), encoded by NY10_RS04620.
- CoA + Myristoyl-ACP <=> Myristoyl-CoA + ACP in the cytosol. [Acyl-carrier-protein] acetyltransferase, encoded by NY10_RS02230.
- Glycerol-3-phosphate + Myristoyl-CoA => CoA + 1-tetradecanoyl-sn-glycerol 3-phosphate in the cytosol. myristoyl-glycerol-3-phosphate O-acyltransferase (EC 2.3.1.15), encoded by NY10_RS03035 and NY10_RS01555.
- H+ + Myristoyl-CoA + 1-tetradecanoyl-sn-glycerol 3-phosphate => CoA + 1,2-ditetradecanoyl-sn-glycerol 3-phosphate in the cytosol. myristoyl-1-acylglycerol-3-phosphate O-acyltransferase (EC 2.3.1.51), encoded by NY10_RS02465.
- CoA + H+ + Octodecanoyl-ACP <=> strcoa + ACP in the cytosol. stearyl-ACP:[acyl-carrier-protein] transferase (EC 2.3.1.3), encoded by NY10_RS02230.
- H+ + strcoa + 1-octadecanoyl-sn-glycerol 3-phosphate => CoA + 1,2-dioctadecanoyl-sn-glycerol 3-phosphate in the cytosol. stearoyl-1-acylglycerol-3-phosphate O-acyltransferase (EC 2.3.1.51), encoded by NY10_RS02465.
- CoA + 2 H+ + 13-methyl-tetra-decanoyl-ACP <=> fa3coa + ACP in the cytosol. 13-methyl-tetra-decanoyl-ACP:[acyl-carrier-protein] transferase (EC 2.3.1.0), encoded by NY10_RS02230.
- Glycerol-3-phosphate + fa3coa => CoA + 1-isopentadecanoyl-sn-glycerol 3-phosphate in the cytosol. isopentadecanoyl-glycerol-3-phosphate O-acyltransferase (EC 2.3.1.15), encoded by NY10_RS03035 and NY10_RS01555.
- fa3coa + 1-isopentadecanoyl-sn-glycerol 3-phosphate => CoA + H+ + 1,2-diisopentadecanoyl-sn-glycerol 3-phosphate in the cytosol. isopentadecanoyl-1-acylglycerol-3-phosphate O-acyltransferase (EC 2.3.1.51), encoded by NY10_RS02465.
- ATP + 1,2-Diisopentadecanoyl-sn-glycerol <=> ADP + 1,2-diisopentadecanoyl-sn-glycerol 3-phosphate in the cytosol. isopentadecanoyl-Diacylglycerol kinase (EC 2.7.1.107), encoded by NY10_RS02755.
- CTP + 1,2-diisopentadecanoyl-sn-glycerol 3-phosphate <=> PPi + H+ + CDP-1,2-diisopentadecanoylglycerol in the cytosol. isopentadecanoyl-phosphatidate cytidylyltransferase (EC 2.7.7.41), encoded by NY10_RS02510.
- Glycerol-3-phosphate + CDP-1,2-diisopentadecanoylglycerol <=> CMP + Diisopentadecanoylphosphatidylglycerophosphate in the cytosol. isopentadecanoyl-CDPdiacylglycerol:sn-glycerol-3-phosphate 3-phosphatidyltransferase (EC 2.7.8.5), encoded by NY10_RS09615 and NY10_RS11900.
- 2-Methylbutyryl-CoA + ACP <=> CoA + H+ + 2-methylbutyryl-ACP in the cytosol. 2-methylbutanoyl-CoA:[acyl-carrier-protein] transferase (EC 2.3.1.0), encoded by NY10_RS02230.
- Malonyl-acyl-carrierprotein- + 2-methylbutyryl-ACP => CO2 + ACP + 4-methyl-3-oxo-hexanoyl-ACP in the cytosol. 4-methyl-3-oxo-hexanoyl-ACP:malonyl-[acyl-carrier-protein] C-acyltransferase (decarboxylating) (EC 2.3.1.0), encoded by NY10_RS02215 and NY10_RS02240.
- Isobutyryl-CoA + ACP <=> CoA + H+ + isobutyryl-ACP in the cytosol. 2-methylpropionyl-CoA:[acyl-carrier-protein] transferase (EC 2.3.1.0), encoded by NY10_RS02230.
- Malonyl-acyl-carrierprotein- + isobutyryl-ACP => CO2 + ACP + 4-methyl-3-oxo-pentanoyl-ACP in the cytosol. 2-methylpropionyl-ACP:malonyl-[acyl-carrier-protein] C-acyltransferase (decarboxylating) (EC 2.3.1.0), encoded by NY10_RS02215 and NY10_RS02240.
- CoA + 2 H+ + 14-methyl-hexa-decanoyl-ACP <=> fa12coa + ACP in the cytosol. 14-methyl-hexa-decanoyl-ACP:[acyl-carrier-protein] transferase (EC 2.3.1.0), encoded by NY10_RS02230.
- fa12coa + 1-anteisoheptadecanoyl-sn-glycerol 3-phosphate => CoA + H+ + 1,2-dianteisoheptadecanoyl-sn-glycerol 3-phosphate in the cytosol. anteisoheptadecanoyl-1-acylglycerol-3-phosphate O-acyltransferase (EC 2.3.1.51), encoded by NY10_RS02465.
- ATP + 1,2-Dianteisoheptadecanoyl-sn-glycerol <=> ADP + 1,2-dianteisoheptadecanoyl-sn-glycerol 3-phosphate in the cytosol. anteisoheptadecanoyl-Diacylglycerol kinase (EC 2.7.1.107), encoded by NY10_RS02755.
- CTP + 1,2-dianteisoheptadecanoyl-sn-glycerol 3-phosphate <=> PPi + H+ + CDP-1,2-dianteisoheptadecanoylglycerol in the cytosol. anteisoheptadecanoyl-phosphatidate cytidylyltransferase (EC 2.7.7.41), encoded by NY10_RS02510.
- Glycerol-3-phosphate + CDP-1,2-dianteisoheptadecanoylglycerol <=> CMP + Dianteisoheptadecanoylphosphatidylglycerophosphate in the cytosol. anteisoheptadecanoyl-CDPdiacylglycerol:sn-glycerol-3-phosphate 3-phosphatidyltransferase (EC 2.7.8.5), encoded by NY10_RS09615 and NY10_RS11900.
- H2O + Dianteisoheptadecanoylphosphatidylglycerophosphate => Phosphate + H+ + Dianteisoheptadecanoylphosphatidylglycerol in the cytosol. anteisoheptadecanoyl-Phosphatidylglycerophosphate phosphohydrolase (EC 3.1.3.27), no gene assigned.
- 2 Dianteisoheptadecanoylphosphatidylglycerol <=> Glycerol + Anteisoheptadecanoylcardiolipin (B. subtilis) in the cytosol. anteisoheptadecanoyl-cardiolipin synthase, encoded by NY10_RS01385.
- 2 Phosphatidylglycerol dioctadecanoyl <=> Glycerol + Stearoylcardiolipin (B. subtilis) in the cytosol. stearoyl-cardiolipin synthase, encoded by NY10_RS01385.
- 2 Diisoheptadecanoylphosphatidylglycerol <=> Glycerol + Isoheptadecanoylcardiolipin (B. subtilis) in the cytosol. isoheptadecanoyl-cardiolipin synthase, encoded by NY10_RS01385.
- 2 Phosphatidylglycerol ditetradecanoyl <=> Glycerol + Myristoylcardiolipin (B. subtilis) in the cytosol. myristoyl-cardiolipin synthase, encoded by NY10_RS01385.
- 2 Diisohexadecanoylphosphatidylglycerol <=> Glycerol + Isohexadecanoylcardiolipin (B. subtilis) in the cytosol. isohexadecanoyl-cardiolipin synthase, encoded by NY10_RS01385.
- 2 Diisopentadecanoylphosphatidylglycerol <=> Glycerol + Isopentadecanoylcardiolipin (B. subtilis) in the cytosol. isopentadecanoyl-cardiolipin synthase, encoded by NY10_RS01385.
- 2 Phosphatidylglycerol dihexadecanoyl <=> Glycerol + Palmitoylcardiolipin (B. subtilis) in the cytosol. palmitoyl-cardiolipin synthase, encoded by NY10_RS01385.
- 2 Diisotetradecanoylphosphatidylglycerol <=> Glycerol + Isotetradecanoylcardiolipin (B. subtilis) in the cytosol. isotetradecanoyl-cardiolipin synthase, encoded by NY10_RS01385.
- 2 Dianteisopentadecanoylphosphatidylglycerol <=> Glycerol + Anteisopentadecanoylcardiolipin (B. subtilis) in the cytosol. anteisopentadecanoyl-cardiolipin synthase, encoded by NY10_RS01385.
- 41.2914 ATP + 0.00793966 NAD + 0.00793966 NADP + 0.00793966 CoA + 0.00793966 FAD + 0.00793966 Pyridoxal phosphate + 0.00793966 S-Adenosyl-L-methionine + 0.261005 L-Glutamate + 0.00793966 Heme + 0.00793966 Mn2+ + 0.409331 Glycine + 0.00793966 Zn2+ + 0.267561 L-Alanine + 0.0424026 GTP + 0.323695 L-Lysine + 0.148326 L-Aspartate + 0.00793966 GSH + 0.00793966 Sulfate + 0.193398 L-Arginine + 0.0261242 CTP + 0.261005 L-Glutamine + 0.216753 L-Serine + 0.00793966 TPP + 0.00793966 Cu2+ + 0.113498 L-Methionine + 0.0282247 UTP + 0.00793966 Ca2+ + 0.0544956 L-Tryptophan + 0.176189 L-Phenylalanine + 41.257 H+ + 0.11104 L-Tyrosine + 0.056954 L-Cysteine + 0.00793966 Tetrahydrofolate + 0.00793966 Cl- + 0.34746 L-Leucine + 0.0166367 dATP + 0.00793966 Putrescine + 0.0819482 L-Histidine + 0.161028 L-Proline + 0.148326 L-Asparagine + 0.00793966 Co2+ + 0.307716 L-Valine + 0.186842 L-Threonine + 0.00793966 Calomide + 0.00793966 10-Formyltetrahydrofolate + 0.00793966 K+ + 0.00793966 Riboflavin + 0.01024 dGTP + 0.00793966 Mg + 0.00793966 Spermidine + 0.270429 L-Isoleucine + 0.00793966 5-Methyltetrahydrofolate + 0.01024 dCTP + 0.0166367 TTP + 0.00793966 Siroheme + 0.00180606 Bactoprenyl diphosphate + 0.00793966 Fe2+ + 0.00793966 fe3 + 0.00180606 tcam + 0.00793966 ACP + 0.00793966 2-Demethylmenaquinone 8 + 0.00793966 Menaquinone 8 + 0.00858713 phosphatidylethanolamine dioctadecanoyl + 0.00858713 Phosphatidylglycerol dioctadecanoyl + 0.00793966 Ubiquinone-8 + 0.00180606 Peptidoglycan polymer (n subunits) + 0.00180606 glycerol teichoic acid (n=45), linked, unsubstituted + 0.00180606 glycerol teichoic acid (n=45), linked, D-ala substituted + 0.00180606 glycerol teichoic acid (n=45), linked, glucose substituted + 0.00858713 Diisoheptadecanoylphosphatidylethanolamine + 0.00858713 Dianteisoheptadecanoylphosphatidylethanolamine + 0.00858713 Diisoheptadecanoylphosphatidylglycerol + 0.00858713 Dianteisoheptadecanoylphosphatidylglycerol + 0.00180606 Stearoyllipoteichoic acid (n=24), linked, unsubstituted + 0.00180606 Isoheptadecanoyllipoteichoic acid (n=24), linked, unsubstituted + 0.00180606 Anteisoheptadecanoyllipoteichoic acid (n=24), linked, unsubstituted + 0.00180606 Stearoyllipoteichoic acid (n=24), linked, glucose substituted + 0.00180606 Isoheptadecanoyllipoteichoic acid (n=24), linked, glucose substituted + 0.00180606 Anteisoheptadecanoyllipoteichoic acid (n=24), linked, glucose substituted + 0.00180606 Stearoyllipoteichoic acid (n=24), linked, N-acetyl-D-glucosamine + 0.00180606 Isoheptadecanoyllipoteichoic acid (n=24), linked, N-acetyl-D-glucosamine + 0.00180606 Anteisoheptadecanoyllipoteichoic acid (n=24), linked, N-acetyl-D-glucosamine + 0.00180606 Stearoyllipoteichoic acid (n=24), linked, D-alanine substituted + 0.00180606 Isoheptadecanoyllipoteichoic acid (n=24), linked, D-alanine substituted + 0.00180606 Anteisoheptadecanoyllipoteichoic acid (n=24), linked, D-alanine substituted + 0.00858713 Stearoylcardiolipin (B. subtilis) + 0.00858713 Isoheptadecanoylcardiolipin (B. subtilis) + 0.00858713 Anteisoheptadecanoylcardiolipin (B. subtilis) + Protein biosynthesis + DNA replication + RNA transcription => 45.354 H2O + 41.257 ADP + 41.2491 Phosphate + 0.1849 PPi + 0.00793966 Dimethylbenzimidazole + 0.00793966 Cobinamide + Biomass + 0.00793966 apo-ACP + 0.00722423 Peptidoglycan polymer (n-1 subunits) in the cytosol. GramPositiveBiomass auto biomass, no gene assigned.
- Undecaprenyl-diphospho-N-acetylmuramoyl--N-acetylglucosamine-L-ala-D-glu-meso-2-6-diaminopimeloyl-D-ala-D-ala + Peptidoglycan polymer (n-1 subunits) <=> Bactoprenyl diphosphate + Peptidoglycan polymer (n subunits) in the cytosol. Peptidoglycan subunit synthesis, encoded by NY10_RS12005 and NY10_RS01855.
- Prenol-45n teichoic acid + Peptidoglycan polymer (n-1 subunits) => H+ + Undecaprenylphosphate + glycerol teichoic acid (n=45), linked, unsubstituted in the cytosol. Teichoic acid (unsubstituted) export (EC 3.6.3.40), no gene assigned.
- Prenol-45n teichoic acid-glucose substituted + Peptidoglycan polymer (n-1 subunits) => H+ + Undecaprenylphosphate + glycerol teichoic acid (n=45), linked, glucose substituted in the cytosol. Teichoic acid (glucose substituted) export (EC 3.6.3.40), no gene assigned.
- Prenol-45n teichoic acid-alanine substituted + Peptidoglycan polymer (n-1 subunits) => H+ + Undecaprenylphosphate + glycerol teichoic acid (n=45), linked, D-ala substituted in the cytosol. Teichoic acid (D-alanine substituted) export (EC 3.6.3.40), no gene assigned.
- L-Serine + CDP-1,2-dianteisoheptadecanoylglycerol => CMP + 2 H+ + Dianteisoheptadecanoylphosphatidylserine in the cytosol. anteisoheptadecanoyl-CDPdiacylglycerol-serine O-phosphatidyltransferase (EC 2.7.8.8), no gene assigned.
- 2 H+ + Dianteisoheptadecanoylphosphatidylserine => CO2 + Dianteisoheptadecanoylphosphatidylethanolamine in the cytosol. anteisoheptadecanoyl-phosphatidylserine decarboxylase (EC 4.1.1.65), no gene assigned.
- Glycerol-3-phosphate + fa12coa => CoA + 1-anteisoheptadecanoyl-sn-glycerol 3-phosphate in the cytosol. anteisoheptadecanoyl-glycerol-3-phosphate O-acyltransferase (EC 2.3.1.15), encoded by NY10_RS03035 and NY10_RS01555.
- CoA + 2 H+ + 12-methyl-tetra-decanoyl-ACP <=> fa4coa + ACP in the cytosol. 12-methyl-tetra-decanoyl-ACP:[acyl-carrier-protein] transferase (EC 2.3.1.0), encoded by NY10_RS02230.
- Glycerol-3-phosphate + fa4coa => CoA + 1-anteisopentadecanoyl-sn-glycerol 3-phosphate in the cytosol. anteisopentadecanoyl-glycerol-3-phosphate O-acyltransferase (EC 2.3.1.15), encoded by NY10_RS03035 and NY10_RS01555.
- fa4coa + 1-anteisopentadecanoyl-sn-glycerol 3-phosphate => CoA + H+ + 1,2-dianteisopentadecanoyl-sn-glycerol 3-phosphate in the cytosol. anteisopentadecanoyl-1-acylglycerol-3-phosphate O-acyltransferase (EC 2.3.1.51), encoded by NY10_RS02465.
- CTP + 1,2-dianteisopentadecanoyl-sn-glycerol 3-phosphate <=> PPi + H+ + CDP-1,2-dianteisopentadecanoylglycerol in the cytosol. anteisopentadecanoyl-phosphatidate cytidylyltransferase (EC 2.7.7.41), encoded by NY10_RS02510.
- Glycerol-3-phosphate + CDP-1,2-dianteisopentadecanoylglycerol <=> CMP + Dianteisopentadecanoylphosphatidylglycerophosphate in the cytosol. anteisopentadecanoyl-CDPdiacylglycerol:sn-glycerol-3-phosphate 3-phosphatidyltransferase (EC 2.7.8.5), encoded by NY10_RS09615 and NY10_RS11900.
- ATP + 1,2-Dianteisopentadecanoyl-sn-glycerol <=> ADP + 1,2-dianteisopentadecanoyl-sn-glycerol 3-phosphate in the cytosol. anteisopentadecanoyl-Diacylglycerol kinase (EC 2.7.1.107), encoded by NY10_RS02755.
- CoA + 2 H+ + 12-methyl-tridecanoyl-ACP <=> fa1coa + ACP in the cytosol. 12-methyl-tridecanoyl-ACP:[acyl-carrier-protein] transferase (EC 2.3.1.0), encoded by NY10_RS02230.
- fa1coa + 1-isotetradecanoyl-sn-glycerol 3-phosphate => CoA + H+ + 1,2-diisotetradecanoyl-sn-glycerol 3-phosphate in the cytosol. isotetradecanoyl-1-acylglycerol-3-phosphate O-acyltransferase (EC 2.3.1.51), encoded by NY10_RS02465.
- CTP + 1,2-diisotetradecanoyl-sn-glycerol 3-phosphate <=> PPi + H+ + CDP-1,2-diisotetradecanoylglycerol in the cytosol. isotetradecanoyl-phosphatidate cytidylyltransferase (EC 2.7.7.41), encoded by NY10_RS02510.
- Glycerol-3-phosphate + CDP-1,2-diisotetradecanoylglycerol <=> CMP + Diisotetradecanoylphosphatidylglycerophosphate in the cytosol. isotetradecanoyl-CDPdiacylglycerol:sn-glycerol-3-phosphate 3-phosphatidyltransferase (EC 2.7.8.5), encoded by NY10_RS09615 and NY10_RS11900.
- ATP + 1,2-Diisotetradecanoyl-sn-glycerol <=> ADP + 1,2-diisotetradecanoyl-sn-glycerol 3-phosphate in the cytosol. isotetradecanoyl-Diacylglycerol kinase (EC 2.7.1.107), encoded by NY10_RS02755.
- Glycerol-3-phosphate + fa1coa => CoA + 1-isotetradecanoyl-sn-glycerol 3-phosphate in the cytosol. isotetradecanoyl-glycerol-3-phosphate O-acyltransferase (EC 2.3.1.15), encoded by NY10_RS03035 and NY10_RS01555.
- CoA + 2 H+ + 15-methyl-hexa-decanoyl-ACP <=> fa11coa + ACP in the cytosol. 15-methyl-hexa-decanoyl-ACP:[acyl-carrier-protein] transferase (EC 2.3.1.0), encoded by NY10_RS02230.
- Glycerol-3-phosphate + fa11coa => CoA + 1-isoheptadecanoyl-sn-glycerol 3-phosphate in the cytosol. isoheptadecanoyl-glycerol-3-phosphate O-acyltransferase (EC 2.3.1.15), encoded by NY10_RS03035 and NY10_RS01555.
- fa11coa + 1-isoheptadecanoyl-sn-glycerol 3-phosphate => CoA + H+ + 1,2-diisoheptadecanoyl-sn-glycerol 3-phosphate in the cytosol. isoheptadecanoyl-1-acylglycerol-3-phosphate O-acyltransferase (EC 2.3.1.51), encoded by NY10_RS02465.
- ATP + 1,2-Diisoheptadecanoyl-sn-glycerol <=> ADP + 1,2-diisoheptadecanoyl-sn-glycerol 3-phosphate in the cytosol. isoheptadecanoyl-Diacylglycerol kinase (EC 2.7.1.107), encoded by NY10_RS02755.
- CTP + 1,2-diisoheptadecanoyl-sn-glycerol 3-phosphate <=> PPi + H+ + CDP-1,2-diisoheptadecanoylglycerol in the cytosol. isoheptadecanoyl-phosphatidate cytidylyltransferase (EC 2.7.7.41), encoded by NY10_RS02510.
- Glycerol-3-phosphate + CDP-1,2-diisoheptadecanoylglycerol <=> CMP + Diisoheptadecanoylphosphatidylglycerophosphate in the cytosol. isoheptadecanoyl-CDPdiacylglycerol:sn-glycerol-3-phosphate 3-phosphatidyltransferase (EC 2.7.8.5), encoded by NY10_RS09615 and NY10_RS11900.
- H2O + Diisoheptadecanoylphosphatidylglycerophosphate => Phosphate + H+ + Diisoheptadecanoylphosphatidylglycerol in the cytosol. isoheptadecanoyl-Phosphatidylglycerophosphate phosphohydrolase (EC 3.1.3.27), no gene assigned.
- L-Serine + CDP-1,2-diisoheptadecanoylglycerol => CMP + 2 H+ + Diisoheptadecanoylphosphatidylserine in the cytosol. isoheptadecanoyl-CDPdiacylglycerol-serine O-phosphatidyltransferase (EC 2.7.8.8), no gene assigned.
- 2 H+ + Diisoheptadecanoylphosphatidylserine => CO2 + Diisoheptadecanoylphosphatidylethanolamine in the cytosol. isoheptadecanoyl-phosphatidylserine decarboxylase (EC 4.1.1.65), no gene assigned.
- CoA + 2 H+ + 14-methyl-pentadecanoyl-ACP <=> fa6coa + ACP in the cytosol. 14-methyl-pentadecanoyl-ACP:[acyl-carrier-protein] transferase (EC 2.3.1.0), encoded by NY10_RS02230.
- fa6coa + 1-isohexadecanoyl-sn-glycerol 3-phosphate => CoA + H+ + 1,2-diisohexadecanoyl-sn-glycerol 3-phosphate in the cytosol. isohexadecanoyl-1-acylglycerol-3-phosphate O-acyltransferase (EC 2.3.1.51), encoded by NY10_RS02465.
- CTP + 1,2-diisohexadecanoyl-sn-glycerol 3-phosphate <=> PPi + H+ + CDP-1,2-diisohexadecanoylglycerol in the cytosol. isohexadecanoyl-phosphatidate cytidylyltransferase (EC 2.7.7.41), encoded by NY10_RS02510.
- Glycerol-3-phosphate + CDP-1,2-diisohexadecanoylglycerol <=> CMP + Diisohexadecanoylphosphatidylglycerophosphate in the cytosol. isohexadecanoyl-CDPdiacylglycerol:sn-glycerol-3-phosphate 3-phosphatidyltransferase (EC 2.7.8.5), encoded by NY10_RS09615 and NY10_RS11900.
- ATP + 1,2-Diisohexadecanoyl-sn-glycerol <=> ADP + 1,2-diisohexadecanoyl-sn-glycerol 3-phosphate in the cytosol. isohexadecanoyl-Diacylglycerol kinase (EC 2.7.1.107), encoded by NY10_RS02755.
- Glycerol-3-phosphate + fa6coa => CoA + 1-isohexadecanoyl-sn-glycerol 3-phosphate in the cytosol. isohexadecanoyl-glycerol-3-phosphate O-acyltransferase (EC 2.3.1.15), encoded by NY10_RS03035 and NY10_RS01555.
- Isovaleryl-CoA + ACP <=> CoA + H+ + isovaleryl-ACP in the cytosol. 3-methylbutanoyl-CoA:[acyl-carrier-protein] transferase (EC 2.3.1.0), encoded by NY10_RS02230.
- Malonyl-acyl-carrierprotein- + isovaleryl-ACP => CO2 + ACP + 5-methyl-3-oxo-hexanoyl-ACP in the cytosol. 3-methylbutanoyl-ACP:malonyl-[acyl-carrier-protein] C-acyltransferase (decarboxylating) (EC 2.3.1.0), encoded by NY10_RS02215 and NY10_RS02240.
- NADPH + H+ + 5-methyl-3-oxo-hexanoyl-ACP <=> NADP + 5-methyl-3-hydroxy-hexanoyl-ACP in the cytosol. 5-methyl-3-oxo-hexanoyl-ACP:NADP+ oxidoreductase (EC 1.1.1.0), encoded by NY10_RS11890 and NY10_RS07460 and NY10_RS06145 and NY10_RS10790 and NY10_RS02235 and NY10_RS07230 and NY10_RS06795 and NY10_RS06160.
- 5-methyl-3-hydroxy-hexanoyl-ACP => H2O + 5-methyl-trans-hex-2-enoyl-ACP in the cytosol. 5-methyl-3-hydroxy-hexanoyl-ACP hydro-lyase (EC 4.2.1.0), no gene assigned.
- NADH + H+ + 5-methyl-trans-hex-2-enoyl-ACP => NAD + 5-methyl-hexanoyl-ACP in the cytosol. 5-methyl-trans-hex-2-enoyl-ACP:NAD+ oxidoreductase (A-specific) (EC 1.3.1.0), no gene assigned.
- Malonyl-acyl-carrierprotein- + 5-methyl-hexanoyl-ACP => CO2 + ACP + 7-methyl-3-oxo-octanoyl-ACP in the cytosol. 5-methyl-hexanoyl-ACP:malonyl-[acyl-carrier-protein] C-acyltransferase (decarboxylating) (EC 2.3.1.0), encoded by NY10_RS02215 and NY10_RS02240.
- NADPH + H+ + 7-methyl-3-oxo-octanoyl-ACP <=> NADP + 7-methyl-3-hydroxy-octanoyl-ACP in the cytosol. 7-methyl-3-oxo-octanoyl-ACP:NADP+ oxidoreductase (EC 1.1.1.0), encoded by NY10_RS11890 and NY10_RS07460 and NY10_RS06145 and NY10_RS10790 and NY10_RS02235 and NY10_RS07230 and NY10_RS06795 and NY10_RS06160.
- 7-methyl-3-hydroxy-octanoyl-ACP => H2O + 7-methyl-trans-oct-2-enoyl-ACP in the cytosol. 7-methyl-3-hydroxy-octanoyl-ACP hydro-lyase (EC 4.2.1.0), no gene assigned.
- NADH + H+ + 7-methyl-trans-oct-2-enoyl-ACP => NAD + 7-methyl-octanoyl-ACP in the cytosol. 7-methyl-trans-oct-2-enoyl-ACP:NAD+ oxidoreductase (A-specific) (EC 1.3.1.0), no gene assigned.
- Malonyl-acyl-carrierprotein- + 7-methyl-octanoyl-ACP => CO2 + ACP + 9-methyl-3-oxo-decanoyl-ACP in the cytosol. 7-methyl-octanoyl-ACP:malonyl-[acyl-carrier-protein] C-acyltransferase (decarboxylating) (EC 2.3.1.0), encoded by NY10_RS02215 and NY10_RS02240.
- NADPH + H+ + 9-methyl-3-oxo-decanoyl-ACP <=> NADP + 9-methyl-3-hydroxy-decanoyl-ACP in the cytosol. 9-methyl-3-oxo-decanoyl-ACP:NADP+ oxidoreductase (EC 1.1.1.0), encoded by NY10_RS11890 and NY10_RS07460 and NY10_RS06145 and NY10_RS10790 and NY10_RS02235 and NY10_RS07230 and NY10_RS06795 and NY10_RS06160.
- 9-methyl-3-hydroxy-decanoyl-ACP => H2O + 9-methyl-trans-dec-2-enoyl-ACP in the cytosol. 9-methyl-3-hydroxy-decanoyl-ACP hydro-lyase (EC 4.2.1.0), no gene assigned.
- NADH + H+ + 9-methyl-trans-dec-2-enoyl-ACP => NAD + 9-methyl-decanoyl-ACP in the cytosol. 9-methyl-trans-dec-2-enoyl-ACP:NAD+ oxidoreductase (A-specific) (EC 1.3.1.0), no gene assigned.
- Malonyl-acyl-carrierprotein- + 9-methyl-decanoyl-ACP => CO2 + ACP + 11-methyl-3-oxo-dodecanoyl-ACP in the cytosol. 9-methyl-decanoyl-ACP:malonyl-[acyl-carrier-protein] C-acyltransferase (decarboxylating) (EC 2.3.1.0), encoded by NY10_RS02215 and NY10_RS02240.
- NADPH + H+ + 11-methyl-3-oxo-dodecanoyl-ACP <=> NADP + 11-methyl-3-hydroxy-dodecanoyl-ACP in the cytosol. 11-methyl-3-oxo-dodecanoyl-ACP:NADP+ oxidoreductase (EC 1.1.1.0), encoded by NY10_RS11890 and NY10_RS07460 and NY10_RS06145 and NY10_RS10790 and NY10_RS02235 and NY10_RS07230 and NY10_RS06795 and NY10_RS06160.
- 11-methyl-3-hydroxy-dodecanoyl-ACP => H2O + 11-methyl-trans-dodec-2-enoyl-ACP in the cytosol. 11-methyl-3-hydroxy-dodecanoyl-ACP hydro-lyase (EC 4.2.1.0), no gene assigned.
- NADH + H+ + 11-methyl-trans-dodec-2-enoyl-ACP => NAD + 11-methyl-dodecanoyl-ACP in the cytosol. 11-methyl-trans-dodec-2-enoyl-ACP:NAD+ oxidoreductase (A-specific) (EC 1.3.1.0), no gene assigned.
- Malonyl-acyl-carrierprotein- + 11-methyl-dodecanoyl-ACP => CO2 + ACP + 13-methyl-3-oxo-tetra-decanoyl-ACP in the cytosol. 11-methyl-dodecanoyl-ACP:malonyl-[acyl-carrier-protein] C-acyltransferase (decarboxylating) (EC 2.3.1.0), encoded by NY10_RS02215 and NY10_RS02240.
- NADPH + H+ + 13-methyl-3-oxo-tetra-decanoyl-ACP <=> NADP + 13-methyl-3-hydroxy-tetra-decanoyl-ACP in the cytosol. 13-methyl-3-oxo-tetra-decanoyl-ACP:NADP+ oxidoreductase (EC 1.1.1.0), encoded by NY10_RS11890 and NY10_RS07460 and NY10_RS06145 and NY10_RS10790 and NY10_RS02235 and NY10_RS07230 and NY10_RS06795 and NY10_RS06160.
- 13-methyl-3-hydroxy-tetra-decanoyl-ACP => H2O + 13-methyl-trans-tetra-dec-2-enoyl-ACP in the cytosol. 13-methyl-3-hydroxy-tetra-decanoyl-ACP hydro-lyase (EC 4.2.1.0), no gene assigned.
- NADH + H+ + 13-methyl-trans-tetra-dec-2-enoyl-ACP => NAD + 13-methyl-tetra-decanoyl-ACP in the cytosol. 13-methyl-trans-tetra-dec-2-enoyl-ACP:NAD+ oxidoreductase (A-specific) (EC 1.3.1.0), no gene assigned.
- Malonyl-acyl-carrierprotein- + 13-methyl-tetra-decanoyl-ACP => CO2 + ACP + 15-methyl-3-oxo-hexa-decanoyl-ACP in the cytosol. 13-methyl-tetra-decanoyl-ACP:malonyl-[acyl-carrier-protein] C-acyltransferase (decarboxylating) (EC 2.3.1.0), encoded by NY10_RS02215 and NY10_RS02240.
- NADPH + H+ + 15-methyl-3-oxo-hexa-decanoyl-ACP <=> NADP + 15-methyl-3-hydroxy-hexa-decanoyl-ACP in the cytosol. 15-methyl-3-oxo-hexa-decanoyl-ACP:NADP+ oxidoreductase (EC 1.1.1.0), encoded by NY10_RS11890 and NY10_RS07460 and NY10_RS06145 and NY10_RS10790 and NY10_RS02235 and NY10_RS07230 and NY10_RS06795 and NY10_RS06160.
- 15-methyl-3-hydroxy-hexa-decanoyl-ACP => H2O + 15-methyl-trans-hexa-dec-2-enoyl-ACP in the cytosol. 15-methyl-3-hydroxy-hexa-decanoyl-ACP hydro-lyase (EC 4.2.1.0), no gene assigned.
- NADH + H+ + 15-methyl-trans-hexa-dec-2-enoyl-ACP => NAD + 15-methyl-hexa-decanoyl-ACP in the cytosol. 15-methyl-trans-hexa-dec-2-enoyl-ACP:NAD+ oxidoreductase (A-specific) (EC 1.3.1.0), no gene assigned.
- NADPH + H+ + 4-methyl-3-oxo-pentanoyl-ACP <=> NADP + 4-methyl-3-hydroxy-pentanoyl-ACP in the cytosol. 4-methyl-3-oxo-pentanoyl-ACP:NADP+ oxidoreductase (EC 1.1.1.0), encoded by NY10_RS11890 and NY10_RS07460 and NY10_RS06145 and NY10_RS10790 and NY10_RS02235 and NY10_RS07230 and NY10_RS06795 and NY10_RS06160.
- NADPH + H+ + 4-methyl-3-oxo-hexanoyl-ACP <=> NADP + 4-methyl-3-hydroxy-hexanoyl-ACP in the cytosol. 4-methyl-3-oxo-hexanoyl-ACP:NADP+ oxidoreductase (EC 1.1.1.0), encoded by NY10_RS11890 and NY10_RS07460 and NY10_RS06145 and NY10_RS10790 and NY10_RS02235 and NY10_RS07230 and NY10_RS06795 and NY10_RS06160.
- 4-methyl-3-hydroxy-hexanoyl-ACP => H2O + 4-methyl-trans-hex-2-enoyl-ACP in the cytosol. 4-methyl-3-hydroxy-hexanoyl-ACP hydro-lyase (EC 4.2.1.0), no gene assigned.
- NADH + H+ + 4-methyl-trans-hex-2-enoyl-ACP => NAD + 4-methyl-hexanoyl-ACP in the cytosol. 4-methyl-trans-hex-2-enoyl-ACP:NAD+ oxidoreductase (A-specific) (EC 1.3.1.0), no gene assigned.
- Malonyl-acyl-carrierprotein- + 4-methyl-hexanoyl-ACP => CO2 + ACP + 6-methyl-3-oxo-octanoyl-ACP in the cytosol. 4-methyl-hexanoyl-ACP:malonyl-[acyl-carrier-protein] C-acyltransferase (decarboxylating) (EC 2.3.1.0), encoded by NY10_RS02215 and NY10_RS02240.
- NADPH + H+ + 6-methyl-3-oxo-octanoyl-ACP <=> NADP + 6-methyl-3-hydroxy-octanoyl-ACP in the cytosol. 6-methyl-3-oxo-octanoyl-ACP:NADP+ oxidoreductase (EC 1.1.1.0), encoded by NY10_RS11890 and NY10_RS07460 and NY10_RS06145 and NY10_RS10790 and NY10_RS02235 and NY10_RS07230 and NY10_RS06795 and NY10_RS06160.
- 6-methyl-3-hydroxy-octanoyl-ACP => H2O + 6-methyl-trans-oct-2-enoyl-ACP in the cytosol. 6-methyl-3-hydroxy-octanoyl-ACP hydro-lyase (EC 4.2.1.0), no gene assigned.
- NADH + H+ + 6-methyl-trans-oct-2-enoyl-ACP => NAD + 6-methyl-octanoyl-ACP in the cytosol. 6-methyl-trans-oct-2-enoyl-ACP:NAD+ oxidoreductase (A-specific) (EC 1.3.1.0), no gene assigned.
- Malonyl-acyl-carrierprotein- + 6-methyl-octanoyl-ACP => CO2 + ACP + 8-methyl-3-oxo-decanoyl-ACP in the cytosol. 6-methyl-octanoyl-ACP:malonyl-[acyl-carrier-protein] C-acyltransferase (decarboxylating) (EC 2.3.1.0), encoded by NY10_RS02215 and NY10_RS02240.
- NADPH + H+ + 8-methyl-3-oxo-decanoyl-ACP <=> NADP + 8-methyl-3-hydroxy-decanoyl-ACP in the cytosol. 8-methyl-3-oxo-decanoyl-ACP:NADP+ oxidoreductase (EC 1.1.1.0), encoded by NY10_RS11890 and NY10_RS07460 and NY10_RS06145 and NY10_RS10790 and NY10_RS02235 and NY10_RS07230 and NY10_RS06795 and NY10_RS06160.
- 8-methyl-3-hydroxy-decanoyl-ACP => H2O + 8-methyl-trans-dec-2-enoyl-ACP in the cytosol. 8-methyl-3-hydroxy-decanoyl-ACP hydro-lyase (EC 4.2.1.0), no gene assigned.
- NADH + H+ + 8-methyl-trans-dec-2-enoyl-ACP => NAD + 8-methyl-decanoyl-ACP in the cytosol. 8-methyl-trans-dec-2-enoyl-ACP:NAD+ oxidoreductase (A-specific) (EC 1.3.1.0), no gene assigned.
- Malonyl-acyl-carrierprotein- + 8-methyl-decanoyl-ACP => CO2 + ACP + 10-methyl-3-oxo-dodecanoyl-ACP in the cytosol. 8-methyl-decanoyl-ACP:malonyl-[acyl-carrier-protein] C-acyltransferase (decarboxylating) (EC 2.3.1.0), encoded by NY10_RS02215 and NY10_RS02240.
- NADPH + H+ + 10-methyl-3-oxo-dodecanoyl-ACP <=> NADP + 10-methyl-3-hydroxy-dodecanoyl-ACP in the cytosol. 10-methyl-3-oxo-dodecanoyl-ACP:NADP+ oxidoreductase (EC 1.1.1.0), encoded by NY10_RS11890 and NY10_RS07460 and NY10_RS06145 and NY10_RS10790 and NY10_RS02235 and NY10_RS07230 and NY10_RS06795 and NY10_RS06160.
- 10-methyl-3-hydroxy-dodecanoyl-ACP => H2O + 10-methyl-trans-dodec-2-enoyl-ACP in the cytosol. 10-methyl-3-hydroxy-dodecanoyl-ACP hydro-lyase (EC 4.2.1.0), no gene assigned.
- NADH + H+ + 10-methyl-trans-dodec-2-enoyl-ACP => NAD + 10-methyl-dodecanoyl-ACP in the cytosol. 10-methyl-trans-dodec-2-enoyl-ACP:NAD+ oxidoreductase (A-specific) (EC 1.3.1.0), no gene assigned.
- Malonyl-acyl-carrierprotein- + 10-methyl-dodecanoyl-ACP => CO2 + ACP + 12-methyl-3-oxo-tetra-decanoyl-ACP in the cytosol. 10-methyl-dodecanoyl-ACP:malonyl-[acyl-carrier-protein] C-acyltransferase (decarboxylating) (EC 2.3.1.0), encoded by NY10_RS02215 and NY10_RS02240.
- NADPH + H+ + 12-methyl-3-oxo-tetra-decanoyl-ACP <=> NADP + 12-methyl-3-hydroxy-tetra-decanoyl-ACP in the cytosol. 12-methyl-3-oxo-tetra-decanoyl-ACP:NADP+ oxidoreductase (EC 1.1.1.0), encoded by NY10_RS11890 and NY10_RS07460 and NY10_RS06145 and NY10_RS10790 and NY10_RS02235 and NY10_RS07230 and NY10_RS06795 and NY10_RS06160.
- 12-methyl-3-hydroxy-tetra-decanoyl-ACP => H2O + 12-methyl-trans-tetra-dec-2-enoyl-ACP in the cytosol. 12-methyl-3-hydroxy-tetra-decanoyl-ACP hydro-lyase (EC 4.2.1.0), no gene assigned.